A KEGG organism pathway
Organism: Corynebacterium jeddahense (Prokaryotes > Bacteria > Actinomycetota > Corynebacterium)
The steps and any description are KEGG's general ones. This genome's genes are matched to them by orthology.
Only part of this genome's gene assignments is listed here.

Reactions:
* 1D-myo-Inositol 3-phosphate => myo-Inositol. 1D-myo-Inositol 3-phosphate + H2O <=> myo-Inositol + Orthophosphate (R01187, EC 3.1.3.25). Catalysed by myo-inositol-1(or 4)-monophosphatase: impA (CJEDD_08045).
* 1-Phosphatidyl-D-myo-inositol => Inositol 1-phosphate. 1-Phosphatidyl-D-myo-inositol + H2O <=> Inositol 1-phosphate + 1,2-Diacyl-sn-glycerol (R03332, EC 3.1.4.3). Catalysed by phospholipase C: plcN (CJEDD_09240).
* Inositol 1-phosphate => myo-Inositol. Inositol 1-phosphate + H2O <=> myo-Inositol + Orthophosphate (R01185, EC 3.1.3.25). Catalysed by myo-inositol-1(or 4)-monophosphatase: impA.
* Glycerone phosphate => D-Glyceraldehyde 3-phosphate. D-Glyceraldehyde 3-phosphate <=> Glycerone phosphate (R01015, EC 5.3.1.1). Catalysed by triosephosphate isomerase (TIM): tpiA (CJEDD_06845).
* 1D-myo-Inositol 3-phosphate => 1-Phosphatidyl-1D-myo-inositol 3-phosphate. 1D-myo-Inositol 3-phosphate + CDP-diacylglycerol <=> 1-Phosphatidyl-1D-myo-inositol 3-phosphate + CMP (R13328, EC 2.7.8.-). Catalysed by phosphatidylinositol phosphate synthase: pgsA1 (CJEDD_07195).
* myo-Inositol 4-phosphate => myo-Inositol. myo-Inositol 4-phosphate + H2O <=> myo-Inositol + Orthophosphate (R01186, EC 3.1.3.25). Catalysed by myo-inositol-1(or 4)-monophosphatase: impA.

This pathway is Inositol phosphate metabolism - Corynebacterium jeddahense.
KEGG pathway cjh00562
Class: Metabolism > Carbohydrate metabolism
